A KEGG organism pathway
Organism: Mucilaginibacter celer (Prokaryotes > Bacteria > Bacteroidota > Mucilaginibacter)
Derived from the reference map by orthology, which does not show that the pathway is active here.

Genes
  HYN43_028540: phosphopyruvate hydratase [K01689; EC 4.2.1.11]
  pnp (HYN43_012730): polyribonucleotide nucleotidyltransferase [K00962; EC 2.7.7.8]
  HYN43_009070: DEAD/DEAH box helicase [K11927; EC 5.6.2.7]
  HYN43_014035: DEAD/DEAH box helicase [K11927; EC 5.6.2.7]
  HYN43_028530: DEAD/DEAH box helicase [K11927; EC 5.6.2.7]
  HYN43_024935: DEAD/DEAH box helicase [K11927; EC 5.6.2.7]
  rnr (HYN43_011460): ribonuclease R [K12573; EC 3.1.13.1]
  HYN43_027000: DEAD/DEAH box helicase [K05592; EC 5.6.2.7]
  recQ (HYN43_012120): DNA helicase RecQ [K03654; EC 5.6.2.4]
  recQ (HYN43_025115): DNA helicase RecQ [K03654; EC 5.6.2.4]
  HYN43_005380: RecQ family ATP-dependent DNA helicase [K03654; EC 5.6.2.4]
  HYN43_013110: RecQ family ATP-dependent DNA helicase [K03654; EC 5.6.2.4]
  HYN43_002615: DEAD/DEAH box helicase [K03654; EC 5.6.2.4]
  HYN43_005160: transcription termination factor Rho [K03628]
  rny (HYN43_018385): ribonuclease Y [K18682; EC 3.1.-.-]
  pfkA (HYN43_025235): 6-phosphofructokinase [K00850; EC 2.7.1.11]
  pfkA (HYN43_016580): 6-phosphofructokinase [K00850; EC 2.7.1.11]
  HYN43_022805: Hsp70 family protein [K04043]
  dnaK (HYN43_028265): molecular chaperone DnaK [K04043]
  groL (HYN43_019835): chaperonin GroEL [K04077; EC 5.6.1.7]
  ppk1 (HYN43_009290): polyphosphate kinase 1 [K00937; EC 2.7.4.1]
  ppk1 (HYN43_010825): polyphosphate kinase 1 [K00937; EC 2.7.4.1]
  HYN43_018070: HD domain-containing protein [K00970; EC 2.7.7.19]

The pathway described above: RNA degradation - Mucilaginibacter celer
KEGG pathway muh03018
Class: Genetic Information Processing > Folding, sorting and degradation
